Chloroalkane and chloroalkene degradation - Acidipropionibacterium acidipropionici ATCC 4875
KEGG pathway pbo00625
Organism: Acidipropionibacterium acidipropionici ATCC 4875 (Prokaryotes > Bacteria > Actinomycetota > Acidipropionibacterium)
Derived from the reference map by orthology, which does not show that the pathway is active here.
Class: Metabolism > Xenobiotics biodegradation and metabolism

Reactions:
trans-3-Chloro-2-propene-1-ol => trans-3-Chloroallyl aldehyde. trans-3-Chloro-2-propene-1-ol + NAD+ <=> trans-3-Chloroallyl aldehyde + NADH + H+ (R05233, EC 1.1.1.1). Catalysed by alcohol dehydrogenase, propanol-preferring: PACID_02970, PACID_06750.
cis-3-Chloro-2-propene-1-ol => cis-3-Chloroallyl aldehyde. cis-3-Chloro-2-propene-1-ol + NAD+ <=> cis-3-Chloroallyl aldehyde + NADH + H+ (R05234, EC 1.1.1.1). Catalysed by alcohol dehydrogenase, propanol-preferring: PACID_02970, PACID_06750.
